Organism: Clostridium muellerianum. Proteins placed by automatic annotation (unreviewed entries).

Sub-pathway: spermidine from putrescine
Step 1 of 1: spermidine synthase (EC 2.5.1.16). Genes: speE (HBE96_00170, A0A7Y0HMM9)
  S-adenosyl 3-(methylsulfanyl)propylamine + putrescine = S-methyl-5'-thioadenosine + spermidine + H(+) [RHEA:12721]

Pathway: spermidine biosynthesis (amine and polyamine biosynthesis) in Clostridium muellerianum.
